Organism: Parendozoicomonas haliclonae. Proteins placed by automatic annotation (unreviewed entries).

Sub-pathway: L-threonine from L-aspartate
Step 1 of 5: aspartate kinase (EC 2.7.2.4). Genes: lysC (EHSB41UT_04775, A0A1X7ARL4)
  L-aspartate + ATP = 4-phospho-L-aspartate + ADP [RHEA:23776]
Step 2 of 5: aspartate-semialdehyde dehydrogenase (EC 1.2.1.11). Genes: asd (EHSB41UT_02425, A0A1X7AK65)
  L-aspartate 4-semialdehyde + phosphate + NADP(+) = 4-phospho-L-aspartate + NADPH + H(+) [RHEA:24284]
Step 3 of 5: homoserine dehydrogenase (EC 1.1.1.3). Genes: hom (EHSB41UT_04225, A0A1X7ASN2)
  L-homoserine + NAD(+) = L-aspartate 4-semialdehyde + NADH + H(+) [RHEA:15757]
Step 4 of 5: homoserine kinase (EC 2.7.1.39). Genes: thrB (EHSB41UT_02109, A0A1X7AJ60)
  L-homoserine + ATP = O-phospho-L-homoserine + ADP + H(+) [RHEA:13985]
Step 5 of 5: threonine synthase (EC 4.2.3.1). Genes: thrC (EHSB41UT_04226, A0A1X7AQQ5)
  O-phospho-L-homoserine + H2O = L-threonine + phosphate [RHEA:10840]

Pathway: L-threonine biosynthesis (amino-acid biosynthesis) in Parendozoicomonas haliclonae.
